A KEGG organism pathway
Organism: Wenyingzhuangia fucanilytica (Prokaryotes > Bacteria > Bacteroidota > Wenyingzhuangia)
Projected from a reference pathway through KEGG orthologs, so not all of it need apply to this organism.

Reaction sequence 1
(1) 3-Phospho-D-glycerate => 3-Phosphonooxypyruvate. 3-Phospho-D-glycerate + NAD+ <=> 3-Phosphonooxypyruvate + NADH + H+ (R01513, EC 1.1.1.95). Catalysed by D-3-phosphoglycerate dehydrogenase / 2-oxoglutarate reductase: AXE80_05470, AXE80_08435, AXE80_09910.
(2) 3-Phosphonooxypyruvate => O-Phospho-L-serine. O-Phospho-L-serine + 2-Oxoglutarate <=> 3-Phosphonooxypyruvate + L-Glutamate (R04173, EC 2.6.1.52). Catalysed by phosphoserine aminotransferase: AXE80_05475.
(3) O-Phospho-L-serine => L-Serine. O-Phospho-L-serine + H2O <=> L-Serine + Orthophosphate (R00582, EC 3.1.3.3). Catalysed by phosphoserine phosphatase: AXE80_09390.

Reaction sequence 2 (genes listed for only part of it)
(1) Glycine => L-Serine. 5,10-Methylenetetrahydrofolate + Glycine + H2O <=> Tetrahydrofolate + L-Serine (R00945, EC 2.1.2.1). Catalysed by glycine hydroxymethyltransferase: glyA (AXE80_09400).
(2) L-Serine => Hydroxypyruvate. Reaction R00588. No gene is listed for this step.
(3) Hydroxypyruvate => D-Glycerate. Reaction R01388. No gene is listed for this step.
(4) D-Glycerate => 2-Phospho-D-glycerate. D-Glycerate + ATP <=> 2-Phospho-D-glycerate + ADP (R08572, EC 2.7.1.165). Catalysed by glycerate 2-kinase: AXE80_13990.
(5) 2-Phospho-D-glycerate <=> Phosphoenolpyruvate. 2-Phospho-D-glycerate <=> Phosphoenolpyruvate + H2O (R00658, EC 4.2.1.11). Catalysed by enolase 1/2/3: eno (AXE80_11605).
(6) Phosphoenolpyruvate => Oxaloacetate. Orthophosphate + Oxaloacetate <=> H2O + Phosphoenolpyruvate + CO2 (R00345, EC 4.1.1.31). Catalysed by phosphoenolpyruvate carboxylase: AXE80_12065.
(7) Oxaloacetate => (S)-Malate. (S)-Malate + NAD+ <=> Oxaloacetate + NADH + H+ (R00342, EC 1.1.1.37). Catalysed by malate dehydrogenase: AXE80_12365.
(8) (S)-Malate => L-Malyl-CoA. Reaction R01256. No gene is listed for this step.
(9) L-Malyl-CoA => Glyoxylate. Reaction R00473. No gene is listed for this step.
(10) Glyoxylate => Glycine. Reaction R00588. No gene is listed for this step.

Reaction sequence 3 (genes listed for only part of it)
(1) Formaldehyde => Glycerone. Reaction R01440. No gene is listed for this step.
(2) Glycerone => Glycerone phosphate. Reaction R01011. No gene is listed for this step.
(3) Glycerone phosphate <=> D-Fructose 1,6-bisphosphate. D-Fructose 1,6-bisphosphate <=> Glycerone phosphate + D-Glyceraldehyde 3-phosphate (R01068, EC 4.1.2.13). Catalysed by fructose-bisphosphate aldolase, class II: AXE80_00915.
(4) D-Fructose 1,6-bisphosphate => D-Fructose 6-phosphate. D-Fructose 1,6-bisphosphate + H2O <=> D-Fructose 6-phosphate + Orthophosphate (R00762, EC 3.1.3.11). Catalysed by fructose-1,6-bisphosphatase I: AXE80_08910, AXE80_11170.

Further reactions
- Acetate <=> Acetyl phosphate. ATP + Acetate <=> ADP + Acetyl phosphate (R00315, EC 2.7.2.1). Catalysed by acetate kinase: AXE80_03000.
- Acetyl phosphate <=> Acetyl-CoA. Acetyl-CoA + Orthophosphate <=> CoA + Acetyl phosphate (R00230, EC 2.3.1.8). Catalysed by phosphate acetyltransferase: AXE80_02995.
- Acetate <=> Acetyl-CoA. ATP + Acetate + CoA <=> AMP + Diphosphate + Acetyl-CoA (R00235, EC 6.2.1.1). Catalysed by acetyl-CoA synthetase: AXE80_12640.
- (2R)-O-Phospho-3-sulfolactate => (2R)-3-Sulfolactate. (2R)-O-Phospho-3-sulfolactate + H2O <=> (2R)-3-Sulfolactate + Orthophosphate (R05789, EC 3.1.3.71). Catalysed by 2-phosphosulfolactate phosphatase: AXE80_13825.
- (2R)-3-Sulfolactate => 3-Sulfopyruvate. (2R)-3-Sulfolactate + NAD+ <=> 3-Sulfopyruvate + NADH + H+ (R07136, EC 1.1.1.37). Catalysed by malate dehydrogenase: AXE80_12365.
- D-Fructose 6-phosphate => D-Fructose 1,6-bisphosphate. ATP + D-Fructose 6-phosphate <=> ADP + D-Fructose 1,6-bisphosphate (R00756, EC 2.7.1.11). Catalysed by 6-phosphofructokinase 1: AXE80_09545.
- L-Serine => 5,10-Methylenetetrahydromethanopterin. L-Serine + 5,6,7,8-Tetrahydromethanopterin <=> 5,10-Methylenetetrahydromethanopterin + Glycine + H2O (R09099, EC 2.1.2.1). Catalysed by glycine hydroxymethyltransferase: glyA.
- 2-Phospho-D-glycerate <=> 3-Phospho-D-glycerate (R01518, EC 5.4.2.12). Catalysed by 2,3-bisphosphoglycerate-independent phosphoglycerate mutase: AXE80_12635.

This pathway is Methane metabolism - Wenyingzhuangia fucanilytica.
KEGG pathway wfu00680
Class: Metabolism > Energy metabolism

Modules complete in this genome
- Serine biosynthesis, glycerate-3P => serine (M00020)
